Carbapenem biosynthesis - Nostoc edaphicum
KEGG pathway ned00332
Organism: Nostoc edaphicum (Prokaryotes > Bacteria > Cyanobacteriota > Nostoc)
The steps and any description are KEGG's general ones. This genome's genes are matched to them by orthology.
Class: Metabolism > Biosynthesis of other secondary metabolites

Carbapenems are broad-spectrum beta-lactam antibiotics, which are often considered as the antibiotics of last resort. A naturally occurring carbapenem, thienamycin, was first discovered in Streptomyces cattleya. This diagram shows how a simple carbapenem, carbapenem-3-carboxylate, is synthesized from malonyl-CoA and pyrroline-5-carboxylate. For structurally complex carbapenems, such as thienamycin, olivanic acid, epi-thienamycin and carbapenems of the OA-6129 group, uncertainty remains about the mechanism and timing for the inversion of the C-5 carbapenam bridgehead, the desaturation of the C-2/C-3 bond and the attachment of the C-2 and C-6 side chains.

Reactions:
  L-Glutamate => L-Glutamyl 5-phosphate. ATP + L-Glutamate <=> ADP + L-Glutamyl 5-phosphate (R00239, EC 2.7.2.11). Catalysed by glutamate 5-kinase: proB (HUN01_04995).
  L-Glutamyl 5-phosphate => L-Glutamate 5-semialdehyde. L-Glutamate 5-semialdehyde + Orthophosphate + NADP+ <=> L-Glutamyl 5-phosphate + NADPH + H+ (R03313, EC 1.2.1.41). Catalysed by glutamate-5-semialdehyde dehydrogenase: HUN01_09445, HUN01_21610.

Compounds on the reference map, across all species:
CoA; L-Glutamate; Malonyl-CoA; L-Proline; Pantetheine; Pantetheine 4'-phosphate; L-Glutamate 5-semialdehyde; L-Glutamyl 5-phosphate; (S)-1-Pyrroline-5-carboxylate; Thienamycin; (5R)-Carbapen-2-em-3-carboxylate; Epithienamycin E; (2S,5S)-trans-Carboxymethylproline; (3S,5S)-Carbapenam-3-carboxylic acid; 8-Dehydroxythienamycin; Northienamycin; PS-5; OA-6129 B1; OA-6129 B2; N-Acetylthienamycin; Epithienamycin F; OA-6129 A; OA-6129 C; MM 4550; Deacetylepithienamycin F; C20818; C20819; 2,3-Dihydrothienamycin; C20821; C20822; C20823; (2R,3R,5R)-2-(S-Pantetheinyl)-carbapenam-3-carboxylate; (2R,3R,5S,6R)-6-(Methyl)-2-(S-pantetheinyl)-carbapenam-3-carboxylate; (2R,3R,5S,6R)-6-(Ethyl)-2-(S-pantetheinyl)-carbapenam-3-carboxylate; C23073

Related pathways:
  Arginine and proline metabolism
